A KEGG organism pathway
Organism: Candidatus Electrothrix communis (Prokaryotes > Bacteria > Thermodesulfobacteriota > Electrothrix)
Projected from a reference pathway through KEGG orthologs, so not all of it need apply to this organism.

[Reaction sequence 1]
1. Propanoyl-CoA => (S)-Methylmalonyl-CoA. ATP + Propanoyl-CoA + HCO3- <=> ADP + Orthophosphate + (S)-Methylmalonyl-CoA (R01859, EC 6.4.1.3). Catalysed by propionyl-CoA carboxylase alpha subunit: QTN59_19135; propionyl-CoA carboxylase beta subunit: QTN59_09380.
2. (S)-Methylmalonyl-CoA => (R)-Methylmalonyl-CoA. (R)-Methylmalonyl-CoA <=> (S)-Methylmalonyl-CoA (R02765, EC 5.1.99.1). Catalysed by methylmalonyl-CoA/ethylmalonyl-CoA epimerase: mce (QTN59_09375), QTN59_19325.
3. (R)-Methylmalonyl-CoA <=> Succinyl-CoA (R00833, EC 5.4.99.2). Catalysed by methylmalonyl-CoA mutase, N-terminal domain: QTN59_11720; methylmalonyl-CoA mutase, C-terminal domain: QTN59_11735.

[Reaction sequence 2 (genes listed for only part of it)]
1. Acetyl-CoA + Oxaloacetate <=> Citrate. Citrate + CoA <=> Acetyl-CoA + H2O + Oxaloacetate (R00351, EC 2.3.3.1). Catalysed by citrate synthase: QTN59_00145.
2. Citrate <=> cis-Aconitate. Citrate <=> cis-Aconitate + H2O (R01325, EC 4.2.1.3). Catalysed by aconitate hydratase: QTN59_02240, acnA (QTN59_03395).
3. cis-Aconitate <=> Isocitrate. Isocitrate <=> cis-Aconitate + H2O (R01900, EC 4.2.1.3). Catalysed by aconitate hydratase: QTN59_02240, acnA.
4. Isocitrate => Glyoxylate. Reaction R00479. No gene is listed for this step.
5. Acetyl-CoA + Glyoxylate => (S)-Malate. Reaction R00472 or R00473 then R10612. No gene is listed for this step.
6. (S)-Malate <=> Oxaloacetate. (S)-Malate + NAD+ <=> Oxaloacetate + NADH + H+ (R00342, EC 1.1.1.37). Catalysed by malate dehydrogenase: mdh (QTN59_10500).

[Further reactions]
(2S)-Ethylmalonyl-CoA <=> (2R)-Ethylmalonyl-CoA (R09979, EC 5.1.99.1). Catalysed by methylmalonyl-CoA/ethylmalonyl-CoA epimerase: mce, QTN59_19325.
Glycolate + Oxygen <=> Glyoxylate + Hydrogen peroxide (R00475, EC 1.1.3.15). Catalysed by glycolate dehydrogenase FAD-linked subunit: QTN59_02855; glycolate dehydrogenase iron-sulfur subunit: QTN59_06590.
Glycine => L-Serine. 5,10-Methylenetetrahydrofolate + Glycine + H2O <=> Tetrahydrofolate + L-Serine (R00945, EC 2.1.2.1). Catalysed by glycine hydroxymethyltransferase: glyA (QTN59_14175).
Glycolate => Glyoxylate. Glycolate + Acceptor <=> Glyoxylate + Reduced acceptor (R00476, EC 1.1.99.14). Catalysed by glycolate dehydrogenase FAD-linked subunit: QTN59_02855; glycolate dehydrogenase iron-sulfur subunit: QTN59_06590.
L-Glutamate => L-Glutamine. ATP + L-Glutamate + Ammonia <=> ADP + Orthophosphate + L-Glutamine (R00253, EC 6.3.1.2). Catalysed by glutamine synthetase: glnA (QTN59_17910).
Acetate => Acetyl-CoA. ATP + Acetate + CoA <=> AMP + Diphosphate + Acetyl-CoA (R00235, EC 6.2.1.1). Catalysed by acetyl-CoA synthetase: acs (QTN59_10370).
4-Hydroxy-2-oxoglutarate <=> Pyruvate + Glyoxylate (R00470, EC 4.1.3.42). Catalysed by 2-dehydro-3-deoxyphosphogluconate aldolase / (4S)-4-hydroxy-2-oxoglutarate aldolase: QTN59_14075.

This pathway is Glyoxylate and dicarboxylate metabolism - Candidatus Electrothrix communis.
KEGG pathway ecom00630
Class: Metabolism > Carbohydrate metabolism

[Modules complete in this genome]
Propanoyl-CoA metabolism, propanoyl-CoA => succinyl-CoA (M00741)
